MapMan bin: Phytohormone action > signalling peptides > NCRP (non-cysteine-rich-peptide) category > phytosulfokine activity
Species: Oryza sativa Kitaake
Database: MapMan bin assignment (PLAZA 5.0)
Identifier: 11.10.1.2
Parent bin: Phytohormone action > signalling peptides > NCRP (non-cysteine-rich-peptide) category
Child terms with annotated genes: Phytohormone action > signalling peptides > NCRP (non-cysteine-rich-peptide) category > phytosulfokine activity > pythosulfokine precursor polypeptide (PSK) (7); Phytohormone action > signalling peptides > NCRP (non-cysteine-rich-peptide) category > phytosulfokine activity > pythosulfokine peptide receptor (PSKR) (5)

Phytohormone action > signalling peptides > NCRP (non-cysteine-rich-peptide) category > phytosulfokine activity > pythosulfokine precursor polypeptide (PSK) (7):
- OsKitaake06g223800
- OsKitaake03g287700
- OsKitaake03g100100
- OsKitaake07g019500
- OsKitaake12g036900
- OsKitaake11g032600
- OsKitaake11g166100

Phytohormone action > signalling peptides > NCRP (non-cysteine-rich-peptide) category > phytosulfokine activity > pythosulfokine peptide receptor (PSKR) (5):
- OsKitaake02g012800
- OsKitaake02g255800
- OsKitaake04g304800
- OsKitaake04g305100
- OsKitaake07g005000
